Molybdopterin biosynthesis in Faecalibacterium prausnitzii L2-6

Class: Cofactor biosynthesis. Proteins placed by automatic annotation (unreviewed entries).

Member: molybdopterin molybdotransferase (EC 2.10.1.1). Genes: FP2_25980 (D4K0W0), FP2_26000 (D4K0W1)
  adenylyl-molybdopterin + molybdate = Mo-molybdopterin + AMP + H(+) [RHEA:35047]
Member: GTP 3',8-cyclase (EC 4.1.99.22). Genes: moaA (FP2_25960, D4K0V8)
  GTP + AH2 + S-adenosyl-L-methionine = (8S)-3',8-cyclo-7,8-dihydroguanosine 5'-triphosphate + 5'-deoxyadenosine + L-methionine + A + H(+) [RHEA:49576]
Member: cyclic pyranopterin monophosphate synthase (EC 4.6.1.17). Genes: moaC (FP2_25970, D4K0V9)
  (8S)-3',8-cyclo-7,8-dihydroguanosine 5'-triphosphate = cyclic pyranopterin phosphate + diphosphate [RHEA:49580]
Other members. Genes: FP2_25950 (D4K0V7)
